# Multi-process regulation > calcium-dependent signalling > CBL-CIPK calcium sensor and kinase complex > calcium sensor (CBL)

Organism: Daucus carota
Source: MapMan bin assignment (PLAZA 5.0)

Genes assigned to this bin (9):
DCAR_000659, DCAR_003128, DCAR_004586, DCAR_006525, DCAR_008324, DCAR_008921, DCAR_013255, DCAR_020322, DCAR_022713

Identifier: 27.7.6.1
Parent bin: Multi-process regulation > calcium-dependent signalling > CBL-CIPK calcium sensor and kinase complex
